S-adenosyl-L-methionine biosynthesis in Megamonas hypermegale

Class: Amino-acid biosynthesis. Proteins placed by automatic annotation (unreviewed entries).

Sub-pathway: S-adenosyl-L-methionine from L-methionine
Step 1 of 1: methionine adenosyltransferase (EC 2.5.1.6). Genes: metK (SAMEA4364220_00882, A0A239TKQ8)
  L-methionine + ATP + H2O = S-adenosyl-L-methionine + phosphate + diphosphate [RHEA:21080]
